16bestgem Saccharina japonica: phycourobilin biosynthesis
Organism: Saccharina japonica
4 reactions and 4 genes.

reaction | equation | compartment | EC | gene rule | PMID
RXN-17523 | protoheme + 3 dioxygen + 6 a reduced ferredoxin [iron-sulfur] cluster + 8 H+ => (Z,Z)-biliverdin-IX α + Fe2+ + carbon monoxide + 6 an oxidized ferredoxin [iron-sulfur] cluster + 3 H2O | cytosol | - | SJ20370 | -
15,16-dihydrobiliverdin:ferredoxin oxidoreductase | (Z,Z)-biliverdin-IX α + 2 a reduced ferredoxin [iron-sulfur] cluster + 2 H+ => 15,16-dihydrobiliverdin + 2 an oxidized ferredoxin [iron-sulfur] cluster | cytosol | - | (SJ04340) or (SJ03344) | -
(3Z)-phycoerythrobilin:ferredoxin oxidoreductase | 15,16-dihydrobiliverdin + 2 a reduced ferredoxin [iron-sulfur] cluster + 2 H+ => (3Z)-phycoerythrobilin + 2 an oxidized ferredoxin [iron-sulfur] cluster | cytosol | - | SJ04581 | -
RXN-15985 | (3Z)-phycoerythrobilin => (3E)-phycoerythrobilin | cytosol | - | - | -